Organism: Cinclus mexicanus. Proteins placed by automatic annotation (unreviewed entries).

Sub-pathway: N-formimidoyl-L-glutamate from L-histidine
Step 1 of 3: histidine ammonia-lyase (EC 4.3.1.3). Genes: Hal (CINMEX_R04808, A0A7L2JPT2)
  L-histidine = trans-urocanate + NH4(+) [RHEA:21232]
Step 3 of 3: imidazolonepropionase (EC 3.5.2.7). Genes: Amdhd1 (CINMEX_R00877, A0A7L2JQX6)
  4-imidazolone-5-propanoate + H2O = N-formimidoyl-L-glutamate [RHEA:23660]

Not placed at a step:
Other members. Genes: Ftcd (CINMEX_R13341, A0A7L2K0X7)

Pathway: L-histidine degradation into L-glutamate (amino-acid degradation) in Cinclus mexicanus.
